L-leucine biosynthesis in Streptococcus troglodytae

Class: Amino-acid biosynthesis. Proteins placed by automatic annotation (unreviewed entries).

Sub-pathway: L-leucine from 3-methyl-2-oxobutanoate
Step 1 of 4: 2-isopropylmalate synthase (EC 2.3.3.13). Genes: leuA (SRT_07240, A0A1L7LID8)
  3-methyl-2-oxobutanoate + acetyl-CoA + H2O = (2S)-2-isopropylmalate + CoA + H(+) [RHEA:21524]
Step 2 of 4: 3-isopropylmalate dehydratase (EC 4.2.1.33). Genes: leuC (SRT_07260, A0A1L7LIG3), leuD (SRT_07270, A0A1L7LIN6)
  (2R,3S)-3-isopropylmalate = (2S)-2-isopropylmalate [RHEA:32287]
Step 3 of 4: 3-isopropylmalate dehydrogenase (EC 1.1.1.85). Genes: leuB (SRT_07250, A0A1L7LIH8)
  (2R,3S)-3-isopropylmalate + NAD(+) = 4-methyl-2-oxopentanoate + CO2 + NADH [RHEA:32271]
Step 4 of 4: branched-chain-amino-acid transaminase (EC 2.6.1.42). Genes: ilvE (SRT_08430, A0A1L7LIR2)
  L-valine + 2-oxoglutarate = 3-methyl-2-oxobutanoate + L-glutamate [RHEA:24813]
  L-isoleucine + 2-oxoglutarate = (S)-3-methyl-2-oxopentanoate + L-glutamate [RHEA:24801]
  L-leucine + 2-oxoglutarate = 4-methyl-2-oxopentanoate + L-glutamate [RHEA:18321]
